One subsystem of Path2Models BMID000000141305, a genome-scale metabolic model of Laccaria bicolor (strain S238N-H82 / ATCC MYA-4686): 2 reactions and 1 gene.
The model assigns no subsystems; reactions are grouped by the KEGG pathway of their KEGG reaction, so a group may be only a fragment of its pathway. Arrows are two-way because the pipeline did not curate directions.

1. (N-Acetylneuraminyl)-galactosylglucosylceramide N-acetylgalactosaminyltransferase, EC 2.4.1.165, 2.4.1.92
   H(+) + UDP + beta-D-GalNAc-(1->4)-[alpha-Neu5Ac-(2->3)]-beta-D-Gal-(1->4)-beta-D-Glc-(1<->1')-Cer <-> UDP-N-acetyl-alpha-D-galactosamine + alpha-N-acetylneuraminyl-(2->3)-alpha-D-galactosyl-(1->4)-beta-D-glucosyl-(1<->1)-ceramide  (intracellular)
   Genes: LACBIDRAFT_182604

2. N-Acetyl-D-galactosaminyl-(N-acetylneuraminyl)-D-galactosyl-D- glucosylceramide N-acetylhexosaminohydrolase, EC 3.2.1.52
   H2O + beta-D-GalNAc-(1->4)-[alpha-Neu5Ac-(2->3)]-beta-D-Gal-(1->4)-beta-D-Glc-(1<->1')-Cer <-> N-acetyl-D-galactosamine + alpha-N-acetylneuraminyl-(2->3)-alpha-D-galactosyl-(1->4)-beta-D-glucosyl-(1<->1)-ceramide  (intracellular)
   Genes: LACBIDRAFT_182604

Subsystem: Glycosphingolipid biosynthesis - ganglio series